Terpenoid backbone biosynthesis in Burkholderia glumae (strain BGR1)
Subsystem of Path2Models BMID000000141058, a genome-scale metabolic model of Burkholderia glumae (strain BGR1). It holds 18 reactions and 31 genes.
The model assigns no subsystems; reactions are grouped by the KEGG pathway of their KEGG reaction, so a group may be only a fragment of its pathway. Arrows are two-way because the pipeline did not curate directions.

- CoA + acetoacetyl-CoA(4-) ⇌ 2 acetyl-CoA(4-) in the intracellular. Acetyl-CoA:acetyl-CoA C-acetyltransferase (EC 2.3.1.16, 2.3.1.9), encoded by bglu_1g13730 or bglu_1g14720 or bglu_1g15930 or bglu_1g32390. KEGG R00238.
- H(+) + pyruvate + D-glyceraldehyde 3-phosphate ⇌ CO(2) + 1-deoxy-D-xylulose 5-phosphate(2-) in the intracellular. 1-Deoxy-D-xylulose-5-phosphate pyruvate-lyase (carboxylating) (EC 2.2.1.7), encoded by bglu_2g15940 or MetaCyc_GJI5_5095_MONOMER or MetaCyc_GJI5_1084_MONOMER. KEGG R05636.
- H(+) + NADPH + 1-deoxy-D-xylulose 5-phosphate(2-) ⇌ 2-C-methyl-D-erythritol 4-phosphate(2-) + NADP(+) in the intracellular. 1-Deoxy-D-xylulose-5-phosphate isomeroreductase (EC 1.1.1.267), encoded by bglu_1g12780 or MetaCyc_GJI5_1313_MONOMER. KEGG R05688.
- H(+) + diphosphate(3-) + 4-CDP-2-C-methyl-D-erythritol(2-) ⇌ H(+) + 2-C-methyl-D-erythritol 4-phosphate(2-) + CTP(3-) in the intracellular. CTP: 2-C-Methyl-D-erythritol 4-phosphate cytidylyltransferase (EC 2.7.7.60), encoded by bglu_1g13330 or MetaCyc_GJI5_1366_MONOMER. KEGG R05633.
- Dimethylallyl diphosphate + H2O + NADP(+) ⇌ H(+) + NADPH + 1-hydroxy-2-methyl-2-(E)-butenyl 4-diphosphate in the intracellular. dimethyallyl diphosphate:NADP+ oxidoreductase (EC 1.17.1.2), encoded by bglu_1g28650 or bglu_2g22170 or MetaCyc_GJI5_5720_MONOMER or MetaCyc_GJI5_2914_MONOMER. KEGG R07219.
- H(+) + 2-C-methyl-D-erythritol 2,4-cyclic diphosphate(2-) + 2 reduced ferredoxin ⇌ 2 oxidized ferredoxin + H2O + 1-hydroxy-2-methyl-2-(E)-butenyl 4-diphosphate in the intracellular. (E)-4-hydroxy-3-methylbut-2-en-1-yl-diphosphate:oxidized ferredoxin oxidoreductase (hydrating) (EC 1.17.7.1), encoded by bglu_1g14500 or MetaCyc_GJI5_1486_MONOMER. KEGG R08689.
- Dimethylallyl diphosphate + H2O + NAD(+) ⇌ H(+) + NADH(2-) + 1-hydroxy-2-methyl-2-(E)-butenyl 4-diphosphate in the intracellular. R08210 (EC 1.17.1.2), encoded by bglu_1g28650 or bglu_2g22170. KEGG R08210.
- H2O + NADP(+) + Isopentenyl diphosphate ⇌ H(+) + NADPH + 1-hydroxy-2-methyl-2-(E)-butenyl 4-diphosphate in the intracellular. isopentenyl-diphosphate:NAD(P)+ oxidoreductase (EC 1.17.1.2), encoded by bglu_1g28650 or bglu_2g22170 or MetaCyc_GJI5_5720_MONOMER or MetaCyc_GJI5_2914_MONOMER. KEGG R05884.
- H2O + NAD(+) + Isopentenyl diphosphate ⇌ H(+) + NADH(2-) + 1-hydroxy-2-methyl-2-(E)-butenyl 4-diphosphate in the intracellular. isopentenyl-diphosphate:NAD+ oxidoreductase (EC 1.17.1.2), encoded by bglu_1g28650 or bglu_2g22170. KEGG R08209.
- H(+) + (2E,6E)-farnesal + NADPH ⇌ (2E,6E)-farnesol + NADP(+) in the intracellular. 2-trans,6-trans-farnesol:NADP+ 1-oxidoreductase (EC 1.1.1.216), no gene assigned. KEGG R03264.
- H(+) + 4-CDP-2-C-methyl-D-erythritol 2-phosphate + ADP ⇌ 4-CDP-2-C-methyl-D-erythritol(2-) + ATP in the intracellular. ATP:4-(Cytidine 5'-diphospho)-2-C-methyl-D-erythritol 2-phosphotransferase (EC 2.7.1.148), encoded by bglu_1g31310 or MetaCyc_GJI5_3181_MONOMER. KEGG R05634.
- 4-CDP-2-C-methyl-D-erythritol 2-phosphate ⇌ 2-C-methyl-D-erythritol 2,4-cyclic diphosphate(2-) + CMP in the intracellular. 2-Phospho-4-(cytidine 5'-diphospho)-2-C-methyl-D-erythritol CMP-lyase (cyclizing) (EC 4.6.1.12), encoded by bglu_1g13340 or MetaCyc_GJI5_1367_MONOMER. KEGG R05637.
- H2O + S-Farnesyl protein ⇌ a peptide + Protein C-terminal S-farnesyl-L-cysteine in the intracellular. CAAX protease (EC 3.4.22.-, 3.4.24.84), encoded by bglu_1g09110. KEGG R09845.
- Dimethylallyl diphosphate ⇌ Isopentenyl diphosphate in the intracellular. Isopentenyl-diphosphate delta3-delta2-isomerase (EC 5.3.3.2), no gene assigned. KEGG R01123.
- Dimethylallyl diphosphate + Isopentenyl diphosphate ⇌ Geranyl diphosphate + diphosphate(3-) in the intracellular. GPPSYN-RXN (EC 2.5.1.1, 2.5.1.10, 2.5.1.29), encoded by bglu_2g15950. KEGG R01658.
- Geranyl diphosphate + Isopentenyl diphosphate ⇌ diphosphate(3-) + Farnesyl diphosphate in the intracellular. Geranyl-diphosphate:isopentenyl-diphosphate geranyltrans-transferase (EC 2.5.1.1, 2.5.1.10, 2.5.1.29), encoded by bglu_2g15950. KEGG R02003.
- Farnesyl diphosphate + 8 Isopentenyl diphosphate ⇌ 8 diphosphate(3-) + Undecaprenyl diphosphate in the intracellular. (2E,6E)-farnesyl-diphosphate:isopentenyl-diphosphate cistransferase (adding 8 isopentenyl units) (EC 2.5.1.31), encoded by bglu_1g12760 or MetaCyc_GJI5_3762_MONOMER or MetaCyc_GJI5_4476_MONOMER or MetaCyc_GJI5_1311_MONOMER or MetaCyc_GJI5_1735_MONOMER or MetaCyc_GJI5_1942_MONOMER. KEGG R06447.
- Farnesyl diphosphate + 5 Isopentenyl diphosphate ⇌ 5 diphosphate(3-) + all-trans-Octaprenyl diphosphate in the intracellular. (2E,6E)-farnesyl-diphosphate:isopentenyl-diphosphate farnesyltranstransferase (adding 5 isopentenyl units) (EC 2.5.1.90), encoded by bglu_1g04820 or MetaCyc_GJI5_499_MONOMER. KEGG R09248.